Organism: Zea mays Oh7B
Source: MaizeGDB_E2P2_Oh7B E2P2 pathway table (computationally predicted pathway/genome database)

Reaction steps:
1. 5-phospho-α-D-ribose 1-diphosphate + uracil => diphosphate + UMP (EC 2.4.2.9)
   enzyme: uracil phosphoribosyltransferase, encoded by Zm00038ab037730, Zm00038ab104530, Zm00038ab142010, Zm00038ab213740, Zm00038ab233550, Zm00038ab296240, Zm00038ab422270

Genes (7): Zm00038ab037730, Zm00038ab104530, Zm00038ab142010, Zm00038ab213740, Zm00038ab233550, Zm00038ab296240, Zm00038ab422270

The pathway described above is: pyrimidine nucleobases salvage I

Identifier: PWY-7183
Synonyms: uracil salvage
Pathway class: Pyrimidine Nucleotide Salvage
Linked pathways: UMP -> UTP and CTP de novo biosynthesis
Evidence in the reference record: experimental

Summary (from the reference record of this pathway):
General Background The essential ribonucleoside triphosphates (UTP and CTP) can be synthesized either de novo (see superpathway of pyrimidine ribonucleotides de novo biosynthesis) or by utilizing free pyrimidine bases (uracil and cytosine) or their nucleosides (uridine and cytidine) by importing them from the environment. Both free bases and nucleosides can be imported into the cell by specialized transporters [PMID 8982282, 22616996, 22857534]. On the other hand, nucleotides (which are phosphorylated) can not be imported due to their negative charge, and thus can not be salvaged from the environment. Salvage is very important for many types of organisms and cells. Studies with the plant Arabidopsis thaliana showed that uracil salvage is necessary for early development [PMID 19563437] and that uridine salvage plays a crucial role in photoassimilate allocation and partioning [PMID 21828290]. The inability to salvage uracil caused a light-dependent dramatic pale-green to albino phenotype, dwarfism and the inability to produce viable progeny in loss-of-function mutants [PMID 19563437]. In mammals it is generally accepted that only the liver and kidney maintain de novo pyrimidine and purine synthesis, and supply other tissues and organs, including the brain, with pyrimidine nucleosides (mainly uridine) and purine nucleosides and bases for nucleotide synthesis [PMID 11782482, 15772079, 16769123]. Any of the pyrimidine bases and pyrimidine nucleosides can in theory serve as a total source of pyrimidine for ribonucleoside triphosphates biosynthesis (and subsequently for deoxyribonucleoside triphosphates synthesis). It is well documented that yeast prefer to salvage nucleobases, while animals prefer the salvage of nucleosides. About This Pathway The key enzyme in the salvage of the pyrimidine nucleobase uracil is uracil phosphoribosyltransferase (UPRT) (EC 2.4.2.9), which transfers a phosphoribosyl group from 5-phospho-α-D-ribose 1-diphosphate (PRPP) to uracil, generating UMP in a single step. The enzyme is found in archaea, bacteria, lower eukaryotes and plants [PMID 16660311, 216696, 2189783, 8856065, 11773618, 14658380]. This pathway was shown to be the major route for uracil salvage in potato tubers [PMID 12244448]. Mammals lack the enzyme, and thereby are unable to perform the one-step salvage of uracil [PMID 15685165] and are limited to recycling pyrimidine nucleosides via uridine kinases (see pyrimidine ribonucleosides salvage I). Some archaea, bacteria and lower eukaryotes that possess the enzyme cytosine deaminase (EC 3.5.4.1) are also able to salvage exogenously supplied cytosine by converting it to uracil (see pyrimidine nucleobases salvage II).
